UMP biosynthesis via de novo pathway in Levilactobacillus senmaizukei DSM 21775 = NBRC 103853

Class: Pyrimidine metabolism. Proteins placed by automatic annotation (unreviewed entries).

Sub-pathway: (S)-dihydroorotate from bicarbonate
Step 1 of 3: carbamoyl-phosphate synthase (glutamine-hydrolyzing) (EC 6.3.5.5); glutaminase (EC 3.5.1.2). Genes: carA (FD13_GL002081, A0A0R2DDY2)
  hydrogencarbonate + L-glutamine + 2 ATP + H2O = carbamoyl phosphate + L-glutamate + 2 ADP + phosphate + 2 H(+) [RHEA:18633]
  L-glutamine + H2O = L-glutamate + NH4(+) [RHEA:15889]
